Urea cycle in Ureibacillus thermosphaericus

Class: Nitrogen metabolism. Proteins placed by automatic annotation (unreviewed entries).

Sub-pathway: L-ornithine and urea from L-arginine
Step 1 of 1: arginase (EC 3.5.3.1). Genes: HNR36_002860 (A0A840PX45)
  L-arginine + H2O = urea + L-ornithine [RHEA:20569]
